UMP biosynthesis via salvage pathway in Bradyrhizobium manausense

Class: Pyrimidine metabolism. Proteins placed by automatic annotation (unreviewed entries).

Sub-pathway: UMP from uracil
Step 1 of 1: uracil phosphoribosyltransferase (EC 2.4.2.9). Genes: upp (AOQ71_05875, A0A0R3E2T2), upp (AOQ71_09095, A0A0R3E8R1)
  UMP + diphosphate = 5-phospho-alpha-D-ribose 1-diphosphate + uracil [RHEA:13017]
